A KEGG organism pathway
Organism: Methanimicrococcus hongohii (Prokaryotes > Archaea > Methanobacteriota > Methanimicrococcus)
Genes are placed on KEGG's reference pathway by orthology. The organism may not use every step.

Reaction sequence 1:
(1) Acetate <=> Acetyl phosphate. ATP + Acetate <=> ADP + Acetyl phosphate (R00315, EC 2.7.2.1). Catalysed by acetate kinase: ackA (MmiHf6_15530).
(2) Acetyl phosphate <=> Acetyl-CoA. Acetyl-CoA + Orthophosphate <=> CoA + Acetyl phosphate (R00230, EC 2.3.1.8). Catalysed by phosphate acetyltransferase: pta (MmiHf6_15540).
Alternative to steps 1-2: Acetate <=> Acetyl-CoA. ATP + Acetate + CoA <=> AMP + Diphosphate + Acetyl-CoA (R00235, EC 6.2.1.1). Catalysed by acetyl-CoA synthetase: acsA (MmiHf6_00100).
(3) Acetyl-CoA => 5-Methyl-5,6,7,8-tetrahydromethanopterin. Acetyl-CoA + 5,6,7,8-Tetrahydromethanopterin <=> CoA + 5-Methyl-5,6,7,8-tetrahydromethanopterin + CO (R09096). Catalysed by acetyl-CoA decarbonylase/synthase, CODH/ACS complex subunit beta: MmiHf6_01230; acetyl-CoA decarbonylase/synthase, CODH/ACS complex subunit delta: MmiHf6_01240; acetyl-CoA decarbonylase/synthase, CODH/ACS complex subunit gamma: acsC (MmiHf6_01250).
(4) 5-Methyl-5,6,7,8-tetrahydromethanopterin + Coenzyme M <=> 2-(Methylthio)ethanesulfonate. 5-Methyl-5,6,7,8-tetrahydromethanopterin + Coenzyme M + 2 Sodium cation(side 1) <=> 5,6,7,8-Tetrahydromethanopterin + 2-(Methylthio)ethanesulfonate + 2 Sodium cation(side 2) (R04347, EC 7.2.1.4). Catalysed by tetrahydromethanopterin S-methyltransferase subunit A: MmiHf6_12660; tetrahydromethanopterin S-methyltransferase subunit B: MmiHf6_12670; tetrahydromethanopterin S-methyltransferase subunit C: MmiHf6_12680; tetrahydromethanopterin S-methyltransferase subunit D: MmiHf6_12690; tetrahydromethanopterin S-methyltransferase subunit E: MmiHf6_12700; tetrahydromethanopterin S-methyltransferase subunit F: MmiHf6_12650; tetrahydromethanopterin S-methyltransferase subunit G: MmiHf6_12640; tetrahydromethanopterin S-methyltransferase subunit H: mtgA (MmiHf6_12630).
(5) 2-(Methylthio)ethanesulfonate + Coenzyme B => Methane + Coenzyme M 7-mercaptoheptanoylthreonine-phosphate heterodisulfide. Coenzyme B + 2-(Methylthio)ethanesulfonate <=> Coenzyme M 7-mercaptoheptanoylthreonine-phosphate heterodisulfide + Methane (R04541, EC 2.8.4.1). Catalysed by methyl-coenzyme M reductase alpha subunit: MmiHf6_13350; methyl-coenzyme M reductase beta subunit: MmiHf6_13310; methyl-coenzyme M reductase gamma subunit: MmiHf6_13340.
(6) Coenzyme M 7-mercaptoheptanoylthreonine-phosphate heterodisulfide => Coenzyme B + Coenzyme M. Coenzyme B + Coenzyme M + 2 Oxidized ferredoxin <=> Coenzyme M 7-mercaptoheptanoylthreonine-phosphate heterodisulfide + 2 Reduced ferredoxin + 2 H+ (R11931, EC 1.8.7.3). Catalysed by heterodisulfide reductase subunit A2: mnmC (MmiHf6_05690); heterodisulfide reductase subunit B2: sdhE (MmiHf6_05700); heterodisulfide reductase subunit C2: MmiHf6_05710. Alternatively: Coenzyme M 7-mercaptoheptanoylthreonine-phosphate heterodisulfide + Dihydromethanophenazine <=> Coenzyme B + Coenzyme M + Methanophenazine (R04540, EC 1.8.98.1). Catalysed by heterodisulfide reductase subunit D: fadF_1 (MmiHf6_06590); heterodisulfide reductase subunit E: MmiHf6_06600. Alternatively: Coenzyme B + Coenzyme M + 2 Coenzyme F420 + 2 Reduced ferredoxin + 2 H+ <=> Coenzyme M 7-mercaptoheptanoylthreonine-phosphate heterodisulfide + 2 Reduced coenzyme F420 + 2 Oxidized ferredoxin (R11928, EC 1.8.98.4). Catalysed by heterodisulfide reductase subunit A2: mnmC; heterodisulfide reductase subunit B2: sdhE; heterodisulfide reductase subunit C2: MmiHf6_05710. Alternatively: Coenzyme B + Coenzyme M + 2 Reduced ferredoxin + 2 H+ <=> Coenzyme M 7-mercaptoheptanoylthreonine-phosphate heterodisulfide + 2 Oxidized ferredoxin + 2 Hydrogen (R11943, EC 1.8.98.5). Catalysed by heterodisulfide reductase subunit A2: mnmC; heterodisulfide reductase subunit B2: sdhE; heterodisulfide reductase subunit C2: MmiHf6_05710; F420-non-reducing hydrogenase iron-sulfur subunit: MmiHf6_05680. Alternatively: Coenzyme B + Coenzyme M + 2 Reduced ferredoxin + 2 CO2 + 2 H+ <=> Coenzyme M 7-mercaptoheptanoylthreonine-phosphate heterodisulfide + 2 Oxidized ferredoxin + 2 Formate (R11944, EC 1.8.98.6). Catalysed by formate dehydrogenase (coenzyme F420) beta subunit: MmiHf6_05670; heterodisulfide reductase subunit A2: mnmC; heterodisulfide reductase subunit B2: sdhE; heterodisulfide reductase subunit C2: MmiHf6_05710; F420-non-reducing hydrogenase iron-sulfur subunit: MmiHf6_05680; formate dehydrogenase (coenzyme F420) alpha subunit: MmiHf6_05660.

Reaction sequence 2:
(1) Methylamine => 2-(Methylthio)ethanesulfonate. Methylamine + Coenzyme M <=> Ammonia + 2-(Methylthio)ethanesulfonate (R09998, EC 2.1.1.247, 2.1.1.248). Catalysed by [methyl-Co(III) methylamine-specific corrinoid protein]:coenzyme M methyltransferase: hemE_5 (MmiHf6_09340); methylamine---corrinoid protein Co-methyltransferase: MmiHf6_09310; monomethylamine corrinoid protein: metH_1 (MmiHf6_09330).
(2) New starting compound: Dimethylamine => 2-(Methylthio)ethanesulfonate. Dimethylamine + Coenzyme M <=> 2-(Methylthio)ethanesulfonate + Methylamine (R09999, EC 2.1.1.247). Catalysed by [methyl-Co(III) methylamine-specific corrinoid protein]:coenzyme M methyltransferase: hemE_5; dimethylamine corrinoid protein: metH_3 (MmiHf6_10030).
(3) New starting compound: Trimethylamine => 2-(Methylthio)ethanesulfonate. Trimethylamine + Coenzyme M <=> 2-(Methylthio)ethanesulfonate + Dimethylamine (R09124, EC 2.1.1.247). Catalysed by [methyl-Co(III) methylamine-specific corrinoid protein]:coenzyme M methyltransferase: hemE_5; trimethylamine corrinoid protein: metH_2 (MmiHf6_09980).
(4) 2-(Methylthio)ethanesulfonate + Coenzyme B => Methane + Coenzyme M 7-mercaptoheptanoylthreonine-phosphate heterodisulfide. Reaction R04541 (MmiHf6_13350, MmiHf6_13310, MmiHf6_13340), as in step 5 of reaction sequence 1.
(5) Coenzyme M 7-mercaptoheptanoylthreonine-phosphate heterodisulfide => Coenzyme B. Reaction R11931 (mnmC, sdhE, MmiHf6_05710), as in step 6 of reaction sequence 1. Alternatively: Reaction R04540 (fadF_1, MmiHf6_06600), as in step 6 of reaction sequence 1. Alternatively: Reaction R11928 (mnmC, sdhE, MmiHf6_05710), as in step 6 of reaction sequence 1. Alternatively: Reaction R11943 (mnmC, sdhE, MmiHf6_05710, MmiHf6_05680), as in step 6 of reaction sequence 1. Alternatively: Reaction R11944 (MmiHf6_05670, mnmC, sdhE, MmiHf6_05710, MmiHf6_05680, MmiHf6_05660), as in step 6 of reaction sequence 1.

Reaction sequence 3:
(1) 2-Oxoglutarate + Acetyl-CoA => (R)-2-Hydroxybutane-1,2,4-tricarboxylate. Acetyl-CoA + H2O + 2-Oxoglutarate <=> (R)-2-Hydroxybutane-1,2,4-tricarboxylate + CoA (R00271, EC 2.3.3.14). Catalysed by methanogen homocitrate synthase: leuA_1 (MmiHf6_03460).
(2) (R)-2-Hydroxybutane-1,2,4-tricarboxylate => (Z)-But-1-ene-1,2,4-tricarboxylate. (R)-2-Hydroxybutane-1,2,4-tricarboxylate <=> (Z)-But-1-ene-1,2,4-tricarboxylate + H2O (R03444, EC 4.2.1.114). Catalysed by methanogen homoaconitase large subunit: leuC_1 (MmiHf6_03300); methanogen homoaconitase small subunit: dmdB_1 (MmiHf6_03250).
(3) (Z)-But-1-ene-1,2,4-tricarboxylate => Homoisocitrate. Homoisocitrate <=> (Z)-But-1-ene-1,2,4-tricarboxylate + H2O (R04371, EC 4.2.1.114). Catalysed by methanogen homoaconitase large subunit: leuC_1; methanogen homoaconitase small subunit: dmdB_1.
Alternative to steps 2-3: (R)-2-Hydroxybutane-1,2,4-tricarboxylate <=> Homoisocitrate (R09720, EC 4.2.1.114). Catalysed by methanogen homoaconitase large subunit: leuC_1; methanogen homoaconitase small subunit: dmdB_1.
(4) Homoisocitrate => 2-Oxoadipate. Homoisocitrate + NAD+ <=> 2-Oxoadipate + CO2 + NADH + H+ (R01934, EC 1.1.1.87). Catalysed by methanogen homoisocitrate dehydrogenase: hicd_1 (MmiHf6_03260).
(5) 2-Oxoadipate + Acetyl-CoA => (R)-(Homo)2-citrate. 2-Oxoadipate + Acetyl-CoA + H2O <=> (R)-(Homo)2-citrate + CoA (R08331, EC 2.3.3.-). Catalysed by methanogen homocitrate synthase: leuA_1.
(6) (R)-(Homo)2-citrate => cis-(Homo)2-aconitate. (R)-(Homo)2-citrate <=> cis-(Homo)2-aconitate + H2O (R10392, EC 4.2.1.114). Catalysed by methanogen homoaconitase large subunit: leuC_1; methanogen homoaconitase small subunit: dmdB_1.
(7) cis-(Homo)2-aconitate => (-)-threo-Iso(homo)2-citrate. cis-(Homo)2-aconitate + H2O <=> (-)-threo-Iso(homo)2-citrate (R10393, EC 4.2.1.114). Catalysed by methanogen homoaconitase large subunit: leuC_1; methanogen homoaconitase small subunit: dmdB_1.
Alternative to steps 6-7: (R)-(Homo)2-citrate <=> (-)-threo-Iso(homo)2-citrate (R10391, EC 4.2.1.114). Catalysed by methanogen homoaconitase large subunit: leuC_1; methanogen homoaconitase small subunit: dmdB_1.
(8) (-)-threo-Iso(homo)2-citrate => 2-Oxopimelate. (-)-threo-Iso(homo)2-citrate + NAD+ <=> 2-Oxopimelate + CO2 + NADH + H+ (R08214, EC 1.1.1.-). Catalysed by methanogen homoisocitrate dehydrogenase: hicd_1.
(9) 2-Oxopimelate + Acetyl-CoA => (R)-(Homo)3-citrate. 2-Oxopimelate + Acetyl-CoA + H2O <=> (R)-(Homo)3-citrate + CoA (R08332, EC 2.3.3.-). Catalysed by methanogen homocitrate synthase: leuA_1.
(10) (R)-(Homo)3-citrate => cis-(Homo)3-aconitate. (R)-(Homo)3-citrate <=> cis-(Homo)3-aconitate + H2O (R10395, EC 4.2.1.114). Catalysed by methanogen homoaconitase large subunit: leuC_1; methanogen homoaconitase small subunit: dmdB_1.
(11) cis-(Homo)3-aconitate => (-)-threo-Iso(homo)3-citrate. cis-(Homo)3-aconitate + H2O <=> (-)-threo-Iso(homo)3-citrate (R10396, EC 4.2.1.114). Catalysed by methanogen homoaconitase large subunit: leuC_1; methanogen homoaconitase small subunit: dmdB_1.
Alternative to steps 10-11: (R)-(Homo)3-citrate <=> (-)-threo-Iso(homo)3-citrate (R10394, EC 4.2.1.114). Catalysed by methanogen homoaconitase large subunit: leuC_1; methanogen homoaconitase small subunit: dmdB_1.
(12) (-)-threo-Iso(homo)3-citrate => 2-Oxosuberate. (-)-threo-Iso(homo)3-citrate + NAD+ <=> 2-Oxosuberate + CO2 + NADH + H+ (R08215, EC 1.1.1.-). Catalysed by methanogen homoisocitrate dehydrogenase: hicd_1.

Reaction sequence 4:
(1) 5-Amino-6-(1-D-ribitylamino)uracil => 5-Amino-5-(4-hydroxybenzyl)-6-(D-ribitylimino)-5,6-dihydrouracil. 5-Amino-6-(1-D-ribitylamino)uracil + L-Tyrosine + S-Adenosyl-L-methionine <=> 5-Amino-5-(4-hydroxybenzyl)-6-(D-ribitylimino)-5,6-dihydrouracil + Iminoglycine + L-Methionine + 5'-Deoxyadenosine (R12161, EC 2.5.1.147). Catalysed by 5-amino-6-(D-ribitylamino)uracil---L-tyrosine 4-hydroxyphenyl transferase: fbiC_2 (MmiHf6_10450).
(2) 5-Amino-5-(4-hydroxybenzyl)-6-(D-ribitylimino)-5,6-dihydrouracil => 7,8-Didemethyl-8-hydroxy-5-deazariboflavin. 5-Amino-5-(4-hydroxybenzyl)-6-(D-ribitylimino)-5,6-dihydrouracil + S-Adenosyl-L-methionine <=> 7,8-Didemethyl-8-hydroxy-5-deazariboflavin + Ammonia + L-Methionine + 5'-Deoxyadenosine (R12162, EC 4.3.1.32). Catalysed by 7,8-didemethyl-8-hydroxy-5-deazariboflavin synthase: fbiC_1 (MmiHf6_01030).
(3) New starting compound: (2S)-2-Phospholactate => (2S)-Lactyl-2-diphospho-5'-guanosine. (2S)-2-Phospholactate + GTP <=> (2S)-Lactyl-2-diphospho-5'-guanosine + Diphosphate (R09397, EC 2.7.7.68). Catalysed by 2-phospho-L-lactate/phosphoenolpyruvate guanylyltransferase: fbiD (MmiHf6_00870).
(4) (2S)-Lactyl-2-diphospho-5'-guanosine + 7,8-Didemethyl-8-hydroxy-5-deazariboflavin => Coenzyme F420-0. 7,8-Didemethyl-8-hydroxy-5-deazariboflavin + (2S)-Lactyl-2-diphospho-5'-guanosine <=> Coenzyme F420-0 + GMP (R09398, EC 2.7.8.28). Catalysed by LPPG:FO 2-phospho-L-lactate transferase: fbiA (MmiHf6_15220).
(5) Coenzyme F420-0 => Coenzyme F420-1. Coenzyme F420-0 + GTP + L-Glutamate <=> Coenzyme F420-1 + GDP + Orthophosphate (R09399, EC 6.3.2.31). Catalysed by coenzyme F420-0:L-glutamate ligase / coenzyme F420-1:gamma-L-glutamate ligase: fbiB_1 (MmiHf6_12340).
(6) Coenzyme F420-1 => Coenzyme F420. Coenzyme F420-1 + GTP + L-Glutamate <=> Coenzyme F420 + GDP + Orthophosphate (R09400, EC 6.3.2.34). Catalysed by coenzyme F420-0:L-glutamate ligase / coenzyme F420-1:gamma-L-glutamate ligase: fbiB_1.

Reaction sequence 5 (genes listed for only part of it):
(1) CO2 => Formylmethanofuran. Formylmethanofuran + 2 Oxidized ferredoxin + H2O <=> Methanofuran + 2 Reduced ferredoxin + CO2 + 2 H+ (R03015, EC 1.2.7.12). Catalysed by formylmethanofuran dehydrogenase subunit E: MmiHf6_11860.
(2) Formylmethanofuran => 5-Formyl-5,6,7,8-tetrahydromethanopterin. Reaction R03390. No gene is listed for this step.
(3) 5-Formyl-5,6,7,8-tetrahydromethanopterin <=> 5,10-Methenyltetrahydromethanopterin. Reaction R03464. No gene is listed for this step.
(4) 5,10-Methenyltetrahydromethanopterin => 5,10-Methylenetetrahydromethanopterin. Reaction R04456 or R04455. No gene is listed for this step.
(5) 5,10-Methylenetetrahydromethanopterin => 5-Methyl-5,6,7,8-tetrahydromethanopterin. 5,10-Methylenetetrahydromethanopterin + Reduced coenzyme F420 <=> 5-Methyl-5,6,7,8-tetrahydromethanopterin + Coenzyme F420 (R04464, EC 1.5.98.2). Catalysed by 5,10-methylenetetrahydromethanopterin reductase: fgd1 (MmiHf6_02030).
(6) 5-Methyl-5,6,7,8-tetrahydromethanopterin + Coenzyme M <=> 2-(Methylthio)ethanesulfonate. Reaction R04347 (MmiHf6_12660, MmiHf6_12670, MmiHf6_12680, MmiHf6_12690, MmiHf6_12700, MmiHf6_12650, MmiHf6_12640, mtgA), as in step 4 of reaction sequence 1.
(7) 2-(Methylthio)ethanesulfonate + Coenzyme B => Methane + Coenzyme M 7-mercaptoheptanoylthreonine-phosphate heterodisulfide. Reaction R04541 (MmiHf6_13350, MmiHf6_13310, MmiHf6_13340), as in step 5 of reaction sequence 1.
(8) Coenzyme M 7-mercaptoheptanoylthreonine-phosphate heterodisulfide => Coenzyme B + Coenzyme M. Reaction R11931 (mnmC, sdhE, MmiHf6_05710), as in step 6 of reaction sequence 1. Alternatively: Reaction R04540 (fadF_1, MmiHf6_06600), as in step 6 of reaction sequence 1. Alternatively: Reaction R11928 (mnmC, sdhE, MmiHf6_05710), as in step 6 of reaction sequence 1. Alternatively: Reaction R11943 (mnmC, sdhE, MmiHf6_05710, MmiHf6_05680), as in step 6 of reaction sequence 1. Alternatively: Reaction R11944 (MmiHf6_05670, mnmC, sdhE, MmiHf6_05710, MmiHf6_05680, MmiHf6_05660), as in step 6 of reaction sequence 1.

Reaction sequence 6 (genes listed for only part of it):
(1) 3-Phospho-D-glycerate => 3-Phosphonooxypyruvate. 3-Phospho-D-glycerate + NAD+ <=> 3-Phosphonooxypyruvate + NADH + H+ (R01513, EC 1.1.1.95). Catalysed by D-3-phosphoglycerate dehydrogenase / 2-oxoglutarate reductase: serA (MmiHf6_08690).
(2) 3-Phosphonooxypyruvate => O-Phospho-L-serine. Reaction R04173. No gene is listed for this step.
(3) O-Phospho-L-serine => L-Serine. O-Phospho-L-serine + H2O <=> L-Serine + Orthophosphate (R00582, EC 3.1.3.3). Catalysed by phosphoserine phosphatase: serB2 (MmiHf6_08770).

Further reactions:
Glycine => L-Serine. 5,10-Methylenetetrahydrofolate + Glycine + H2O <=> Tetrahydrofolate + L-Serine (R00945, EC 2.1.2.1). Catalysed by glycine hydroxymethyltransferase: glyA (MmiHf6_18140).
2-Phospho-D-glycerate <=> Phosphoenolpyruvate. 2-Phospho-D-glycerate <=> Phosphoenolpyruvate + H2O (R00658, EC 4.2.1.11). Catalysed by enolase 1/2/3: eno (MmiHf6_03140).
L-Tyrosine => Tyramine. L-Tyrosine <=> Tyramine + CO2 (R00736, EC 4.1.1.25). Catalysed by tyrosine decarboxylase / aspartate 1-decarboxylase: gadA (MmiHf6_12130).
3-Sulfopyruvate => Sulfoacetaldehyde. 3-Sulfopyruvate <=> Sulfoacetaldehyde + CO2 (R05774, EC 4.1.1.79). Catalysed by sulfopyruvate decarboxylase: MmiHf6_07350.
Glycerone phosphate <=> D-Fructose 1,6-bisphosphate. D-Fructose 1,6-bisphosphate <=> Glycerone phosphate + D-Glyceraldehyde 3-phosphate (R01068, EC 4.1.2.13). Catalysed by fructose-bisphosphate aldolase / 6-deoxy-5-ketofructose 1-phosphate synthase: fbaB (MmiHf6_17900); fructose-bisphosphate aldolase / 2-amino-3,7-dideoxy-D-threo-hept-6-ulosonate synthase: griI (MmiHf6_11930).
D-Fructose 1,6-bisphosphate => D-Fructose 6-phosphate. D-Fructose 1,6-bisphosphate + H2O <=> D-Fructose 6-phosphate + Orthophosphate (R00762, EC 3.1.3.11). Catalysed by fructose-1,6-bisphosphatase II: glpX (MmiHf6_10750).
D-Ribulose 5-phosphate + Formaldehyde <=> D-arabino-Hex-3-ulose 6-phosphate (R05338, EC 4.1.2.43). Catalysed by bifunctional enzyme Fae/Hps: ulaD_2 (MmiHf6_11280); 3-hexulose-6-phosphate synthase / 6-phospho-3-hexuloisomerase: ulaD_1 (MmiHf6_08380).
D-arabino-Hex-3-ulose 6-phosphate <=> D-Fructose 6-phosphate (R05339, EC 5.3.1.27). Catalysed by 6-phospho-3-hexuloisomerase: hxlB (MmiHf6_03370); 3-hexulose-6-phosphate synthase / 6-phospho-3-hexuloisomerase: ulaD_1.
Methanol => 2-(Methylthio)ethanesulfonate. Methanol + Coenzyme M <=> 2-(Methylthio)ethanesulfonate + H2O (R09098, EC 2.1.1.246, 2.1.1.90). Catalysed by methanol---5-hydroxybenzimidazolylcobamide Co-methyltransferase: MmiHf6_11430, MmiHf6_11480; [methyl-Co(III) methanol/glycine betaine-specific corrinoid protein]:coenzyme M methyltransferase: hemE_6 (MmiHf6_11380), hemE_2 (MmiHf6_01690); methanol corrinoid protein: glmS_3 (MmiHf6_11440), MmiHf6_11490.
CO => Acetyl-CoA. Acetyl-CoA + Tetrahydrosarcinapterin <=> CoA + 5-Methyl-H4SPT + CO (R10219). Catalysed by acetyl-CoA decarbonylase/synthase, CODH/ACS complex subunit beta: MmiHf6_01230; acetyl-CoA decarbonylase/synthase, CODH/ACS complex subunit delta: MmiHf6_01240; acetyl-CoA decarbonylase/synthase, CODH/ACS complex subunit gamma: acsC.
L-Serine => 5,10-Methylenetetrahydromethanopterin. L-Serine + 5,6,7,8-Tetrahydromethanopterin <=> 5,10-Methylenetetrahydromethanopterin + Glycine + H2O (R09099, EC 2.1.2.1). Catalysed by glycine hydroxymethyltransferase: glyA.
2-Phospho-D-glycerate <=> 3-Phospho-D-glycerate (R01518, EC 5.4.2.12). Catalysed by 2,3-bisphosphoglycerate-independent phosphoglycerate mutase: gpmI_2 (MmiHf6_14160); 2,3-bisphosphoglycerate-independent phosphoglycerate mutase: apgM (MmiHf6_10370).
Phosphoenolpyruvate => Enolpyruvoyl-2-diphospho-5'-guanosine. Phosphoenolpyruvate + GTP <=> Enolpyruvoyl-2-diphospho-5'-guanosine + Diphosphate (R12646, EC 2.7.7.105). Catalysed by 2-phospho-L-lactate/phosphoenolpyruvate guanylyltransferase: fbiD.
Enolpyruvoyl-2-diphospho-5'-guanosine + 7,8-Didemethyl-8-hydroxy-5-deazariboflavin => Dehydro coenzyme F420-0. Enolpyruvoyl-2-diphospho-5'-guanosine + 7,8-Didemethyl-8-hydroxy-5-deazariboflavin <=> GMP + Dehydro coenzyme F420-0 (R12648, EC 2.7.8.28). Catalysed by LPPG:FO 2-phospho-L-lactate transferase: fbiA.
Formate => CO2. Formate + Coenzyme F420 <=> CO2 + Reduced coenzyme F420 (R10797, EC 1.17.98.3). Catalysed by formate dehydrogenase (coenzyme F420) beta subunit: MmiHf6_05670; formate dehydrogenase (coenzyme F420) alpha subunit: MmiHf6_05660.
Formylmethanofuran => Formate. Formylmethanofuran + H2O <=> Formate + Methanofuran (R08060, EC 1.2.7.12). Catalysed by formylmethanofuran dehydrogenase subunit E: MmiHf6_11860.
Links Coenzyme M + 5-Methyl-H4SPT and 2-(Methylthio)ethanesulfonate + Tetrahydrosarcinapterin. 5-Methyl-H4SPT + Coenzyme M + 2 Sodium cation(side 1) <=> Tetrahydrosarcinapterin + 2-(Methylthio)ethanesulfonate + 2 Sodium cation(side 2) (R12291, EC 7.2.1.4). Catalysed by tetrahydromethanopterin S-methyltransferase subunit A: MmiHf6_12660; tetrahydromethanopterin S-methyltransferase subunit B: MmiHf6_12670; tetrahydromethanopterin S-methyltransferase subunit C: MmiHf6_12680; tetrahydromethanopterin S-methyltransferase subunit D: MmiHf6_12690; tetrahydromethanopterin S-methyltransferase subunit E: MmiHf6_12700; tetrahydromethanopterin S-methyltransferase subunit F: MmiHf6_12650; tetrahydromethanopterin S-methyltransferase subunit G: MmiHf6_12640; tetrahydromethanopterin S-methyltransferase subunit H: mtgA.
Acetyl-CoA => Pyruvate. 2 Reduced ferredoxin + Acetyl-CoA + CO2 + 2 H+ <=> 2 Oxidized ferredoxin + Pyruvate + CoA (R01196, EC 1.2.7.1). Catalysed by pyruvate ferredoxin oxidoreductase alpha subunit: padG (MmiHf6_12840); pyruvate ferredoxin oxidoreductase beta subunit: MmiHf6_12830; pyruvate ferredoxin oxidoreductase delta subunit: porD (MmiHf6_12850); pyruvate ferredoxin oxidoreductase gamma subunit: padE (MmiHf6_12860).
Coenzyme F420 => Reduced coenzyme F420. Coenzyme F420 + Hydrogen <=> Reduced coenzyme F420 (R03025, EC 1.12.98.1). Catalysed by coenzyme F420 hydrogenase subunit alpha: hoxH (MmiHf6_00940); coenzyme F420 hydrogenase subunit beta: MmiHf6_00970; coenzyme F420 hydrogenase subunit delta: hycI (MmiHf6_00950); coenzyme F420 hydrogenase subunit gamma: rsxB_2 (MmiHf6_00960).
5,6,7,8-Tetrahydromethanopterin + Formaldehyde => 5,10-Methylenetetrahydromethanopterin. 5,6,7,8-Tetrahydromethanopterin + Formaldehyde <=> 5,10-Methylenetetrahydromethanopterin + H2O (R08058, EC 4.2.1.147). Catalysed by bifunctional enzyme Fae/Hps: ulaD_2.

Other genes on the map:
btuD_8 (MmiHf6_14430): Vitamin B12 import ATP-binding protein BtuD [K00400]
btuD_9 (MmiHf6_15330): Vitamin B12 import ATP-binding protein BtuD [K00400]
MmiHf6_13330: hypothetical protein [K03421]
MmiHf6_13320: hypothetical protein [K03422]

Compounds on the reference map, across all species:
CO2; Pyruvate; Acetyl-CoA; Acetate; Oxaloacetate; Glycine; Glyoxylate; Formate; L-Serine; Formaldehyde; Phosphoenolpyruvate; L-Tyrosine; D-Fructose 6-phosphate; Tetrahydrofolate; Glycerone phosphate; D-Glyceraldehyde 3-phosphate; Methanol; 5,10-Methylenetetrahydrofolate; (S)-Malate; Hydroxypyruvate; Glycerone; 3-Phospho-D-glycerate; D-Ribulose 5-phosphate; Methylamine; Acetyl phosphate; D-Xylulose 5-phosphate; CO; D-Glycerate; 2-Oxoadipate; D-Fructose 1,6-bisphosphate; Tyramine; Dimethylamine; Trimethylamine; Sulfoacetaldehyde; 2-Phospho-D-glycerate; Methanofuran; Coenzyme F420; Formylmethanofuran; O-Phospho-L-serine; S-Formylglutathione; N-Methyl-L-glutamate; Reduced coenzyme F420; Trimethylamine N-oxide; 5,6,7,8-Tetrahydromethanopterin; 5-Formyl-5,6,7,8-tetrahydromethanopterin; Methane; 3-Phosphonooxypyruvate; Coenzyme M; 2-(Methylthio)ethanesulfonate; 5,10-Methenyltetrahydromethanopterin; L-Malyl-CoA; 5,10-Methylenetetrahydromethanopterin; 5-Methyl-5,6,7,8-tetrahydromethanopterin; Coenzyme B; 5-Amino-6-(1-D-ribitylamino)uracil; Coenzyme M 7-mercaptoheptanoylthreonine-phosphate heterodisulfide; 3-Sulfopyruvate; D-arabino-Hex-3-ulose 6-phosphate; (2R)-O-Phospho-3-sulfolactate; (2R)-3-Sulfolactate; S-(Hydroxymethyl)glutathione; (R)-(Homo)2-citrate; 2-Oxopimelate; 2-Oxosuberate; 7-Oxoheptanoic acid; 7-Mercaptoheptanoic acid; 7-Mercaptoheptanoylthreonine; (-)-threo-Iso(homo)2-citrate; (R)-(Homo)3-citrate; (-)-threo-Iso(homo)3-citrate; 5-Methyl-H4SPT; Tetrahydrosarcinapterin; Coenzyme F420-3; Coenzyme F420-1; Coenzyme F420-0; 7,8-Didemethyl-8-hydroxy-5-deazariboflavin; (2S)-Lactyl-2-diphospho-5'-guanosine; (2S)-2-Phospholactate; cis-(Homo)2-aconitate; cis-(Homo)3-aconitate; gamma-Glutamyltyramine; (5-Formylfuran-3-yl)methyl phosphate; [5-(Aminomethyl)furan-3-yl]methyl phosphate; [5-(Aminomethyl)furan-3-yl]methyl diphosphate; (4-{4-[2-(gamma-L-Glutamylamino)ethyl]phenoxymethyl}furan-2-yl)methanamine; 5-Amino-5-(4-hydroxybenzyl)-6-(D-ribitylimino)-5,6-dihydrouracil; Dehydro coenzyme F420-0; Enolpyruvoyl-2-diphospho-5'-guanosine

The pathway described above: Methane metabolism - Methanimicrococcus hongohii
KEGG pathway mehf00680
Class: Metabolism > Energy metabolism

Methane is metabolized principally by methanotrophs and methanogens in the global carbon cycle. Methanotrophs consume methane as the only source of carbon, while methanogens produce methane as a metabolic byproduct. Methylotrophs, which are microorganisms that can obtain energy for growth by oxidizing one-carbon compounds, such as methanol and methane, are situated between methanotrophs and methanogens. Methanogens can obtain energy for growth by converting a limited number of substrates to methane under anaerobic conditions. Three types of methanogenic pathways are known: CO2 to methane, methanol to methane, and acetate to methane. Methanogens use 2-mercaptoethanesulfonate (CoM; coenzyme M) as the terminal methyl carrier in methanogenesis and have four enzymes for CoM biosynthesis. Coenzyme B-Coenzyme M heterodisulfide reductase (Hdr), requiring for the final reaction steps of methanogenic pathway, is divided into two types: cytoplasmic HdrABC in most methanogens and membrane-bound HdrED in Methanosarcina species. In methanotrophs and methyltrophs methane is oxidized to form formaldehyde, which is at the diverging point for further oxidation to CO2 for energy source and assimilation for biosynthesis. There are three pathways that convert formaldehyde to C2 or C3 compounds: serine pathway, ribulose monophosphate pathway, and xylulose monophosphate pathway. The first two pathways are found in prokaryotes and the third is found in yeast. As a special case of methylotrophs, various amines can be used as carbon sources in trimethylamine metabolism.

Modules complete in this genome:
Methanogenesis, methanol => methane (M00356)
Methanogenesis, acetate => methane (M00357)
F420 biosynthesis, archaea (M00378)
Methanogenesis, methylamine/dimethylamine/trimethylamine => methane (M00563)
2-Oxocarboxylic acid chain extension, 2-oxoglutarate => 2-oxoadipate => 2-oxopimelate => 2-oxosuberate (M00608)

Related pathways:
Glycolysis / Gluconeogenesis; Pentose phosphate pathway; Glycine, serine and threonine metabolism; Lysine biosynthesis; Glyoxylate and dicarboxylate metabolism; Other carbon fixation pathways; Riboflavin metabolism; Folate biosynthesis; Nitrogen metabolism; Sulfur metabolism
